Nitrotoluene degradation in Peptoniphilus vaginalis
Subsystem of 1756987.3 (emmamglass/ProbioticsAndWomensHealth), a genome-scale metabolic model of Peptoniphilus vaginalis. It holds 3 reactions and 1 gene.
The model file names no subsystems; reactions are grouped by the subsystem or pathway that their identifiers have in BiGG, VMH, KEGG or MetaCyc, so a group may be only a fragment of its pathway.
Identifiers like eol:Emtol_2781 are KEGG genes, often of other species, which seem to stand in for this genome's matching genes.

1. rxn07804 (rxn07804_c), EC 1.-.-.-
   Trinitrotoluene + 2 NADPH + 2 H+ ⇌ 4-Hydroxylamino-2,6-dinitrotoluene + H2O + 2 NADP  (cytosol)
   Genes: eol:Emtol_2781

2. rxn07807 (rxn07807_c), EC 1.-.-.-
   2 NADH + 2 H+ + Trinitrotoluene ⇌ H2O + 2 NAD + 4-Hydroxylamino-2,6-dinitrotoluene  (cytosol)
   Genes: eol:Emtol_2781

3. rxn07832 (rxn07832_c), EC 1.-.-.-
   2 NADH + 2 H+ + Trinitrotoluene ⇌ 2-Hydroxylamino-4,6-dinitrotoluene + H2O + 2 NAD  (cytosol)
   Genes: eol:Emtol_2781